Glycerophospholipid metabolism in Spiroplasma poulsonii MSRO
Subsystem of EMBL GEMs Spiroplasma poulsonii MSRO, a genome-scale metabolic model of Spiroplasma poulsonii MSRO. It holds 69 reactions and 7 genes.
The model file names no subsystems; reactions are grouped by the subsystem or pathway that their identifiers have in BiGG, VMH, KEGG or MetaCyc, so a group may be only a fragment of its pathway.

1. 2-acyl-glycerophospho-ethanolamine acyltransferase (n-C14:0) (2AGPEAT140)
   2-Acyl-sn-glycero-3-phosphoethanolamine (n-C14:0) + ATP + Tetradecanoate (n-C14:0) => AMP + Phosphatidylethanolamine (ditetradecanoyl, n-C14:0) + Diphosphate  (cytosol)

2. 2-acyl-glycerophospho-ethanolamine acyltransferase (n-C14:1) (2AGPEAT141)
   2-Acyl-sn-glycero-3-phosphoethanolamine (n-C14:1) + ATP + Tetradecenoate (n-C14:1) => AMP + Phosphatidylethanolamine (ditetradec-7-enoyl, n-C14:1) + Diphosphate  (cytosol)

3. 2-acyl-glycerophospho-ethanolamine acyltransferase (n-C16:1) (2AGPEAT161)
   2-Acyl-sn-glycero-3-phosphoethanolamine (n-C16:1) + ATP + Hexadecenoate (n-C16:1) => AMP + Phosphatidylethanolamine (dihexadec-9enoyl, n-C16:1) + Diphosphate  (cytosol)

4. 2-acyl-glycerophospho-glycerol acyltransferase (n-C14:1) (2AGPGAT141)
   2-Acyl-sn-glycero-3-phosphoglycerol (n-C14:1) + ATP + Tetradecenoate (n-C14:1) => AMP + Phosphatidylglycerol (ditetradec-7-enoyl, n-C14:1) + Diphosphate  (cytosol)

5. Lysophospholipase L2 (2-acylglycerophosphotidate, n-C12:0) (LPLIPAL2A120), EC 3.1.1.5
   2-dodecanoyl-sn-glycerol 3-phosphate + H2O => Dodecanoate (n-C12:0) + Glycerol 3-phosphate + 2 H+  (cytosol)

6. 2-acyl-glycerophospho-ethanolamine acyltransferase (n-C12:0) (2AGPEAT120)
   2-Acyl-sn-glycero-3-phosphoethanolamine (n-C12:0) + ATP + Dodecanoate (n-C12:0) => AMP + Phosphatidylethanolamine (didodecanoyl, n-C12:0) + Diphosphate  (cytosol)

7. Glycerol-3-phosphate acyltransferase (C12:0) (G3PAT120), EC 2.3.1.15
   Dodecanoyl-ACP (n-C12:0ACP) + Glycerol 3-phosphate => 1-dodecanoyl-sn-glycerol 3-phosphate + Acyl carrier protein  (cytosol)
   Genes: WP_040092713.1

8. 1-tetradecanoyl-sn-glycerol 3-phosphate O-acyltransferase (n-C12:0) (AGPAT120), EC 2.3.1.51
   1-dodecanoyl-sn-glycerol 3-phosphate + Dodecanoyl-ACP (n-C12:0ACP) => Acyl carrier protein + 1,2-didodecanoyl-sn-glycerol 3-phosphate  (cytosol)
   Genes: WP_040093110.1

9. CDP-diacylglycerol synthetase (n-C12:0) (DASYN120), EC 2.7.7.41
   CTP + H+ + 1,2-didodecanoyl-sn-glycerol 3-phosphate => CDP-1,2-didodecanoylglycerol + Diphosphate  (cytosol)
   Genes: WP_040092550.1

10. Phosphatidylglycerol synthase (n-C12:0) (PGSA120), EC 2.7.8.5
   CDP-1,2-didodecanoylglycerol + Glycerol 3-phosphate => CMP + H+ + Phosphatidylglycerophosphate (didodecanoyl, n-C12:0)  (cytosol)
   Genes: WP_040093492.1

11. Phosphatidylglycerol phosphate phosphatase (n-C14:0) (PGPP120), EC 3.1.3.27
   H2O + Phosphatidylglycerophosphate (didodecanoyl, n-C12:0) => Phosphatidylglycerol (didodecanoyl, n-C12:0) + Phosphate  (cytosol)

12. Glycerol-3-phosphate acyltransferase (C14:0) (G3PAT140), EC 2.3.1.15
   Glycerol 3-phosphate + Myristoyl-ACP (n-C14:0ACP) => 1-tetradecanoyl-sn-glycerol 3-phosphate + Acyl carrier protein  (cytosol)
   Genes: WP_040092713.1

13. 1-tetradecanoyl-sn-glycerol 3-phosphate O-acyltransferase (n-C14:0) (AGPAT140), EC 2.3.1.51
   1-tetradecanoyl-sn-glycerol 3-phosphate + Myristoyl-ACP (n-C14:0ACP) => Acyl carrier protein + 1,2-ditetradecanoyl-sn-glycerol 3-phosphate  (cytosol)
   Genes: WP_040093110.1

14. CDP-diacylglycerol synthetase (n-C14:0) (DASYN140), EC 2.7.7.41
   CTP + H+ + 1,2-ditetradecanoyl-sn-glycerol 3-phosphate => CDP-1,2-ditetradecanoylglycerol + Diphosphate  (cytosol)
   Genes: WP_040092550.1

15. Phosphatidylglycerol synthase (n-C14:0) (PGSA140)
   CDP-1,2-ditetradecanoylglycerol + Glycerol 3-phosphate => CMP + H+ + Phosphatidylglycerophosphate (ditetradecanoyl, n-C14:0)  (cytosol)
   Genes: WP_040093492.1

16. Phosphatidylglycerol phosphate phosphatase (n-C14:0) (PGPP140)
   H2O + Phosphatidylglycerophosphate (ditetradecanoyl, n-C14:0) => Phosphatidylglycerol (ditetradecanoyl, n-C14:0) + Phosphate  (cytosol)

17. Glycerol-3-phosphate acyltransferase (C16:0) (G3PAT160), EC 2.3.1.15
   Glycerol 3-phosphate + Palmitoyl-ACP (n-C16:0ACP) => 1-hexadecanoyl-sn-glycerol 3-phosphate + Acyl carrier protein  (cytosol)
   Genes: WP_040092713.1 or WP_040093697.1

18. 1-hexadecanoyl-sn-glycerol 3-phosphate O-acyltransferase (n-C16:0) (AGPAT160), EC 2.3.1.51
   1-hexadecanoyl-sn-glycerol 3-phosphate + Palmitoyl-ACP (n-C16:0ACP) => Acyl carrier protein + 1,2-dihexadecanoyl-sn-glycerol 3-phosphate  (cytosol)
   Genes: WP_040093110.1

19. CDP-diacylglycerol synthetase (n-C16:0) (DASYN160), EC 2.7.7.41
   CTP + H+ + 1,2-dihexadecanoyl-sn-glycerol 3-phosphate => CDP-1,2-dihexadecanoylglycerol + Diphosphate  (cytosol)
   Genes: WP_040092550.1

20. Phosphatidylglycerol synthase (n-C16:0) (PGSA160), EC 2.7.8.5
   CDP-1,2-dihexadecanoylglycerol + Glycerol 3-phosphate => CMP + H+ + Phosphatidylglycerophosphate (dihexadecanoyl, n-C16:0)  (cytosol)
   Genes: WP_040093492.1

21. Phosphatidylglycerol phosphate phosphatase (n-C16:0) (PGPP160), EC 3.1.3.27
   H2O + Phosphatidylglycerophosphate (dihexadecanoyl, n-C16:0) => Phosphatidylglycerol (dihexadecanoyl, n-C16:0) + Phosphate  (cytosol)

22. Glycerol-3-phosphate acyltransferase (C16:1) (G3PAT161), EC 2.3.1.15
   Glycerol 3-phosphate + Cis-hexadec-9-enoyl-[acyl-carrier protein] (n-C16:1) => 1-hexadec-9-enoyl-sn-glycerol 3-phosphate + Acyl carrier protein  (cytosol)
   Genes: WP_040092713.1 or WP_040093697.1

23. 1-hexadec-7-enoyl-sn-glycerol 3-phosphate O-acyltransferase (n-C16:1) (AGPAT161), EC 2.3.1.51
   1-hexadec-9-enoyl-sn-glycerol 3-phosphate + Cis-hexadec-9-enoyl-[acyl-carrier protein] (n-C16:1) => Acyl carrier protein + 1,2-dihexadec-9-enoyl-sn-glycerol 3-phosphate  (cytosol)
   Genes: WP_040093110.1

24. CDP-diacylglycerol synthetase (n-C16:1) (DASYN161), EC 2.7.7.41
   CTP + H+ + 1,2-dihexadec-9-enoyl-sn-glycerol 3-phosphate => CDP-1,2-dihexadec-9-enoylglycerol + Diphosphate  (cytosol)
   Genes: WP_040092550.1

25. CDP-Diacylglycerol pyrophostatase (n-C16:1) (CDAPPA161), EC 3.6.1.26
   CDP-1,2-dihexadec-9-enoylglycerol + H2O => CMP + 2 H+ + 1,2-dihexadec-9-enoyl-sn-glycerol 3-phosphate  (cytosol)

26. Phosphatidylglycerol synthase (n-C16:1) (PGSA161), EC 2.7.8.5
   CDP-1,2-dihexadec-9-enoylglycerol + Glycerol 3-phosphate => CMP + H+ + Phosphatidylglycerophosphate (dihexadec-9-enoyl, n-C16:1)  (cytosol)
   Genes: WP_040093492.1

27. Phosphatidylglycerol phosphate phosphatase (n-C16:1) (PGPP161), EC 3.1.3.27
   H2O + Phosphatidylglycerophosphate (dihexadec-9-enoyl, n-C16:1) => Phosphatidylglycerol (dihexadec-9-enoyl, n-C16:1) + Phosphate  (cytosol)

28. Glycerol-3-phosphate acyltransferase (C18:0) (G3PAT180), EC 2.3.1.15
   Glycerol 3-phosphate + Octadecanoyl-ACP (n-C18:0ACP) => 1-octadecanoyl-sn-glycerol 3-phosphate + Acyl carrier protein  (cytosol)
   Genes: WP_040092713.1 or WP_040093697.1

29. 1-octadecanoyl-sn-glycerol 3-phosphate O-acyltransferase (n-C18:0) (AGPAT180), EC 2.3.1.51
   1-octadecanoyl-sn-glycerol 3-phosphate + Octadecanoyl-ACP (n-C18:0ACP) => Acyl carrier protein + 1,2-dioctadecanoyl-sn-glycerol 3-phosphate  (cytosol)
   Genes: WP_040093110.1

30. CDP-diacylglycerol synthetase (n-C18:0) (DASYN180), EC 2.7.7.41
   CTP + H+ + 1,2-dioctadecanoyl-sn-glycerol 3-phosphate => CDP-1,2-dioctadecanoylglycerol + Diphosphate  (cytosol)
   Genes: WP_040092550.1

31. Phosphatidylglycerol synthase (n-C18:0) (PGSA180), EC 2.7.8.5
   CDP-1,2-dioctadecanoylglycerol + Glycerol 3-phosphate => CMP + H+ + Phosphatidylglycerophosphate (dioctadecanoyl, n-C18:0)  (cytosol)
   Genes: WP_040093492.1

32. Phosphatidylglycerol phosphate phosphatase (n-C18:0) (PGPP180), EC 3.1.3.27
   H2O + Phosphatidylglycerophosphate (dioctadecanoyl, n-C18:0) => Phosphatidylglycerol (dioctadecanoyl, n-C18:0) + Phosphate  (cytosol)

33. Glycerol-3-phosphate acyltransferase (C18:1) (G3PAT181), EC 2.3.1.15
   Glycerol 3-phosphate + Cis-octadec-11-enoyl-[acyl-carrier protein] (n-C18:1) => 1-octadec-11-enoyl-sn-glycerol 3-phosphate + Acyl carrier protein  (cytosol)
   Genes: WP_040092713.1 or WP_040093697.1

34. 1-octadec-7-enoyl-sn-glycerol 3-phosphate O-acyltransferase (n-C18:1) (AGPAT181), EC 2.3.1.51
   1-octadec-11-enoyl-sn-glycerol 3-phosphate + Cis-octadec-11-enoyl-[acyl-carrier protein] (n-C18:1) => Acyl carrier protein + 1,2-dioctadec-11-enoyl-sn-glycerol 3-phosphate  (cytosol)
   Genes: WP_040093110.1

35. CDP-diacylglycerol synthetase (n-C18:1) (DASYN181), EC 2.7.7.41
   CTP + H+ + 1,2-dioctadec-11-enoyl-sn-glycerol 3-phosphate => CDP-1,2-dioctadec-11-enoylglycerol + Diphosphate  (cytosol)
   Genes: WP_040092550.1

36. Phosphatidylglycerol synthase (n-C18:1) (PGSA181), EC 2.7.8.5
   CDP-1,2-dioctadec-11-enoylglycerol + Glycerol 3-phosphate => CMP + H+ + Phosphatidylglycerophosphate (dioctadec-11-enoyl, n-C18:1)  (cytosol)
   Genes: WP_040093492.1

37. Phosphatidylglycerol phosphate phosphatase (n-C18:1) (PGPP181), EC 3.1.3.27
   H2O + Phosphatidylglycerophosphate (dioctadec-11-enoyl, n-C18:1) => Phosphatidylglycerol (dioctadec-11-enoyl, n-C18:1) + Phosphate  (cytosol)

38. Glycerol-3-phosphate dehydrogenase (NAD) (G3PD1), EC 1.1.1.94
   Glycerol 3-phosphate + NAD+ <=> Dihydroxyacetone phosphate + H+ + NADH  (cytosol)
   Genes: WP_040093042.1 or WP_040093870.1

39. Lysophospholipase L2 (2-acylglycerophosphotidate, n-C16:0) (LPLIPAL2A160), EC 3.1.1.5
   2-hexadecanoyl-sn-glycerol 3-phosphate + H2O => Glycerol 3-phosphate + 2 H+ + Hexadecanoate (n-C16:0)  (cytosol)

40. 2-acyl-glycerophospho-ethanolamine acyltransferase (n-C16:0) (2AGPEAT160), EC 2.3.1.40
   2-Acyl-sn-glycero-3-phosphoethanolamine (n-C16:0) + ATP + Hexadecanoate (n-C16:0) => AMP + Phosphatidylethanolamine (dihexadecanoyl, n-C16:0) + Diphosphate  (cytosol)

41. Lysophospholipase L2 (2-acylglycerophosphotidate, n-C18:0) (LPLIPAL2A180), EC 3.1.1.5
   2-octadecanoyl-sn-glycerol 3-phosphate + H2O => Glycerol 3-phosphate + 2 H+ + Octadecanoate (n-C18:0)  (cytosol)

42. 2-acyl-glycerophospho-ethanolamine acyltransferase (n-C18:0) (2AGPEAT180), EC 2.3.1.40
   2-Acyl-sn-glycero-3-phosphoethanolamine (n-C18:0) + ATP + Octadecanoate (n-C18:0) => AMP + Phosphatidylethanolamine (dioctadecanoyl, n-C18:0) + Diphosphate  (cytosol)

43. Lysophospholipase L2 (2-acylglycerophosphoglycerol, n-C18:1) (LPLIPAL2G181)
   2-Acyl-sn-glycero-3-phosphoglycerol (n-C18:1) + H2O => Glycerophosphoglycerol + H+ + Octadecenoate (n-C18:1)  (cytosol)

44. Glycerophosphodiester phosphodiesterase (Glycerophosphoglycerol) (GPDDA4), EC 3.1.4.46
   Glycerophosphoglycerol + H2O => Glycerol + Glycerol 3-phosphate + H+  (cytosol)

45. 2-acyl-glycerophospho-ethanolamine acyltransferase (n-C18:1) (2AGPEAT181)
   2-Acyl-sn-glycero-3-phosphoethanolamine (n-C18:1) + ATP + Octadecenoate (n-C18:1) => AMP + Phosphatidylethanolamine (dioctadec-11-enoyl, n-C18:1) + Diphosphate  (cytosol)

46. Phosphatidylglycerol phosphate phosphatase (periplasm, n-C14:0) (PGPP140pp)
   H2O + Phosphatidylglycerophosphate (ditetradecanoyl, n-C14:0) => Phosphatidylglycerol (ditetradecanoyl, n-C14:0) + Phosphate  (periplasm)

47. Phospholipase A2 (phosphatidylglycerol, n-C14:0) (periplasm) (PLIPA2G140pp)
   H2O + Phosphatidylglycerol (ditetradecanoyl, n-C14:0) => 1-Acyl-sn-glycero-3-phosphoglycerol (n-C14:0) + H+ + Tetradecanoate (n-C14:0)  (periplasm)

48. Lysophospholipase L1 (2-acylglycerophosphoglycerol, n-C14:0) (periplasm) (LPLIPAL1G140pp)
   1-Acyl-sn-glycero-3-phosphoglycerol (n-C14:0) + H2O => Glycerophosphoglycerol + H+ + Tetradecanoate (n-C14:0)  (periplasm)

49. Phospholipase A1 (phosphatidylethanolamine, n-C12:0) (periplasm) (PLIPA1E120pp)
   H2O + Phosphatidylethanolamine (didodecanoyl, n-C12:0) => 2-Acyl-sn-glycero-3-phosphoethanolamine (n-C12:0) + Dodecanoate (n-C12:0) + H+  (periplasm)

50. Phospholipase A1 (phosphatidylethanolamine, n-C14:0) (periplasm) (PLIPA1E140pp)
   H2O + Phosphatidylethanolamine (ditetradecanoyl, n-C14:0) => 2-Acyl-sn-glycero-3-phosphoethanolamine (n-C14:0) + H+ + Tetradecanoate (n-C14:0)  (periplasm)

51. Phospholipase A1 (phosphatidylethanolamine, n-C14:1) (periplasm) (PLIPA1E141pp)
   H2O + Phosphatidylethanolamine (ditetradec-7-enoyl, n-C14:1) => 2-Acyl-sn-glycero-3-phosphoethanolamine (n-C14:1) + H+ + Tetradecenoate (n-C14:1)  (periplasm)

52. Phospholipase A1 (phosphatidylethanolamine, n-C16:0) (periplasm) (PLIPA1E160pp), EC 3.1.1.32
   H2O + Phosphatidylethanolamine (dihexadecanoyl, n-C16:0) => 2-Acyl-sn-glycero-3-phosphoethanolamine (n-C16:0) + H+ + Hexadecanoate (n-C16:0)  (periplasm)

53. Phospholipase A1 (phosphatidylethanolamine, n-C16:1) (periplasm) (PLIPA1E161pp)
   H2O + Phosphatidylethanolamine (dihexadec-9enoyl, n-C16:1) => 2-Acyl-sn-glycero-3-phosphoethanolamine (n-C16:1) + H+ + Hexadecenoate (n-C16:1)  (periplasm)

54. Phospholipase A1 (phosphatidylethanolamine, n-C18:0) (periplasm) (PLIPA1E180pp), EC 3.1.1.32
   H2O + Phosphatidylethanolamine (dioctadecanoyl, n-C18:0) => 2-Acyl-sn-glycero-3-phosphoethanolamine (n-C18:0) + H+ + Octadecanoate (n-C18:0)  (periplasm)

55. Phospholipase A1 (phosphatidylethanolamine, n-C18:1) (periplasm) (PLIPA1E181pp)
   H2O + Phosphatidylethanolamine (dioctadec-11-enoyl, n-C18:1) => 2-Acyl-sn-glycero-3-phosphoethanolamine (n-C18:1) + H+ + Octadecenoate (n-C18:1)  (periplasm)

56. Phospholipase A1 (phosphatidylglycerol, n-C14:1) (periplasm) (PLIPA1G141pp)
   H2O + Phosphatidylglycerol (ditetradec-7-enoyl, n-C14:1) => 2-Acyl-sn-glycero-3-phosphoglycerol (n-C14:1) + H+ + Tetradecenoate (n-C14:1)  (periplasm)

57. Phospholipase A1 (phosphatidylglycerol, n-C18:1) (periplasm) (PLIPA1G181pp)
   H2O + Phosphatidylglycerol (dioctadec-11-enoyl, n-C18:1) => 2-Acyl-sn-glycero-3-phosphoglycerol (n-C18:1) + H+ + Octadecenoate (n-C18:1)  (periplasm)

58. Phospholipase A2 (phosphatidylglycerol, n-C16:1) (periplasm) (PLIPA2G161pp)
   H2O + Phosphatidylglycerol (dihexadec-9-enoyl, n-C16:1) => 1-Acyl-sn-glycero-3-phosphoglycerol (n-C16:1) + H+ + Hexadecenoate (n-C16:1)  (periplasm)

59. Lysophospholipase L1 (2-acylglycerophosphoglycerol, n-C16:1) (periplasm) (LPLIPAL1G161pp)
   1-Acyl-sn-glycero-3-phosphoglycerol (n-C16:1) + H2O => Glycerophosphoglycerol + H+ + Hexadecenoate (n-C16:1)  (periplasm)

60. Sulfite reductase (SO3R)
   5 H+ + 3 NADH + Sulfite => 3 H2O + Hydrogen sulfide + 3 NAD+  (cytosol)

61. Cardiolipin hydrolase (periplasm, n-C12:0) (CLPNH120pp)
   Cardiolipin (tetradodecanoyl, n-C12:0) + H2O => H+ + 1,2-didodecanoyl-sn-glycerol 3-phosphate + Phosphatidylglycerol (didodecanoyl, n-C12:0)  (periplasm)

62. Phospholipase A1 (phosphatidate, n-C12:0) (periplasm) (PLIPA1A120pp), EC 3.1.1.32
   H2O + 1,2-didodecanoyl-sn-glycerol 3-phosphate => 2-dodecanoyl-sn-glycerol 3-phosphate + Dodecanoate (n-C12:0)  (periplasm)

63. Cardiolipin synthase (periplasmic, n-C12:0) (CLPNS120pp)
   2 Phosphatidylglycerol (didodecanoyl, n-C12:0) <=> Cardiolipin (tetradodecanoyl, n-C12:0) + Glycerol  (periplasm)

64. Cardiolipin synthase (periplasmic, n-C16:0) (CLPNS160pp)
   2 Phosphatidylglycerol (dihexadecanoyl, n-C16:0) <=> Cardiolipin (tetrahexadecanoyl, n-C16:0) + Glycerol  (periplasm)

65. Cardiolipin hydrolase (periplasm, n-C16:0) (CLPNH160pp)
   Cardiolipin (tetrahexadecanoyl, n-C16:0) + H2O => H+ + 1,2-dihexadecanoyl-sn-glycerol 3-phosphate + Phosphatidylglycerol (dihexadecanoyl, n-C16:0)  (periplasm)

66. Phospholipase A1 (phosphatidate, n-C16:0) (periplasm) (PLIPA1A160pp), EC 3.1.1.32
   H2O + 1,2-dihexadecanoyl-sn-glycerol 3-phosphate => 2-hexadecanoyl-sn-glycerol 3-phosphate + Hexadecanoate (n-C16:0)  (periplasm)

67. Cardiolipin synthase (periplasmic, n-C18:0) (CLPNS180pp)
   2 Phosphatidylglycerol (dioctadecanoyl, n-C18:0) <=> Cardiolipin (tetraoctadecanoyl, n-C18:0) + Glycerol  (periplasm)

68. Cardiolipin hydrolase (periplasm, n-C18:0) (CLPNH180pp)
   Cardiolipin (tetraoctadecanoyl, n-C18:0) + H2O => H+ + 1,2-dioctadecanoyl-sn-glycerol 3-phosphate + Phosphatidylglycerol (dioctadecanoyl, n-C18:0)  (periplasm)

69. Phospholipase A1 (phosphatidate, n-C18:0) (periplasm) (PLIPA1A180pp), EC 3.1.1.32
   H2O + 1,2-dioctadecanoyl-sn-glycerol 3-phosphate => 2-octadecanoyl-sn-glycerol 3-phosphate + Octadecanoate (n-C18:0)  (periplasm)